LGI-ADAM interactions

Organism: Gallus gallus
Source: Reactome R-GGA-5682910

Inferred computationally, by protein orthology, from the curated human pathway; names of forms and residue numbers follow that pathway's proteins.

Parent pathway: Developmental Biology

Evidence (PubMed): 12514095, 14975408, 23713523

Steps (the source gives no order):

Step 1: LGI2 binds ADAM22,23
Reaction: ADAM22,23 [plasma membrane] + LGI2 [extracellular region] -> LGI2:ADAM22,23 [plasma membrane]
Where:
  ADAM22,23 = any of ADAM22, ADAM23
  LGI2:ADAM22,23 = complex of ADAM22,23, LGI2
Evidence (PubMed): 21829378

Step 2: LGI1 binds ADAM11
Reaction: LGI1 dimer [extracellular region] + ADAM11 [plasma membrane] -> LGI1 dimer:ADAM11 [plasma membrane]
Where:
  LGI1 dimer = complex of 2 LGI1
  LGI1 dimer:ADAM11 = complex of LGI1 dimer, ADAM11
Evidence (PubMed): 16504143, 18974846, 16729981

Genes (5): ADAM11, ADAM22, ADAM23, LGI1, LGI2